UMP biosynthesis via salvage pathway in Campylobacter iguaniorum

Class: Pyrimidine metabolism. Proteins placed by automatic annotation (unreviewed entries).

Sub-pathway: UMP from uracil
Step 1 of 1: uracil phosphoribosyltransferase (EC 2.4.2.9). Genes: upp (CIG1485E_1508, A0A076FBM4)
  UMP + diphosphate = 5-phospho-alpha-D-ribose 1-diphosphate + uracil [RHEA:13017]
